# Styrene degradation - Vulgatibacter incomptus
KEGG pathway vin00643
Organism: Vulgatibacter incomptus (Prokaryotes > Bacteria > Myxococcota > Vulgatibacter)
Genes are placed on KEGG's reference pathway by orthology. The organism may not use every step.
Class: Metabolism > Xenobiotics biodegradation and metabolism

[Reactions]
Homogentisate => 4-Maleylacetoacetate. Homogentisate + Oxygen <=> 4-Maleylacetoacetate (R02519, EC 1.13.11.5). Catalysed by homogentisate 1,2-dioxygenase: AKJ08_3447.
4-Fumarylacetoacetate => Fumarate + Acetoacetate. Acetoacetate + Fumarate <=> 4-Fumarylacetoacetate + H2O (R01364, EC 3.7.1.2). Catalysed by fumarylacetoacetate (FAA) hydrolase: AKJ08_3445.
Phenylacetonitrile => Phenylacetic acid. Phenylacetonitrile + 2 H2O <=> Phenylacetic acid + Ammonia (R07855, EC 3.5.5.1). Catalysed by nitrilase: AKJ08_1984.
